Carbohydrate metabolism > mannose metabolism
Chenopodium quinoa, MapMan bin assignment (MapMan store resource 546)

Identifier: 3.6
Parent bin: Carbohydrate metabolism
Child terms with annotated genes: Carbohydrate metabolism > mannose metabolism > phosphomannose isomerase (PMI) (2); Carbohydrate metabolism > mannose metabolism > phosphomannomutase (4); Carbohydrate metabolism > mannose metabolism > aldose 6-phosphate reductase (6); Carbohydrate metabolism > mannose metabolism > phosphosugar phosphatase (2)

Carbohydrate metabolism > mannose metabolism > phosphomannose isomerase (PMI) (2):
- aur62009004-ra
- aur62023298-ra

Carbohydrate metabolism > mannose metabolism > phosphomannomutase (4):
- aur62006403-ra
- aur62029746-ra
- aur62014188-ra
- aur62039518-ra

Carbohydrate metabolism > mannose metabolism > aldose 6-phosphate reductase (6):
aur62010374-ra, aur62010376-ra, aur62016844-ra, aur62010375-ra, aur62016845-ra, aur62016843-ra

Carbohydrate metabolism > mannose metabolism > phosphosugar phosphatase (2):
- aur62018782-ra
- aur62007219-ra
